Lipoprotein biosynthesis (diacylglyceryl transfer) in Streptomyces adustus

Class: Protein modification. Proteins placed by automatic annotation (unreviewed entries).

Member: phosphatidylglycerol--prolipoprotein diacylglyceryl transferase (EC 2.5.1.145). Genes: lgt (FNH09_40235, A0A5N8VT47)
  L-cysteinyl-[prolipoprotein] + a 1,2-diacyl-sn-glycero-3-phospho-(1'-sn-glycerol) = an S-1,2-diacyl-sn-glyceryl-L-cysteinyl-[prolipoprotein] + sn-glycerol 1-phosphate + H(+) [RHEA:56712]
